A KEGG organism pathway
Organism: Actinomadura parvosata subsp. kistnae (Prokaryotes > Bacteria > Actinomycetota > Nonomuraea)
Projected from a reference pathway through KEGG orthologs, so not all of it need apply to this organism.
Only part of this genome's gene assignments is listed here.

[Reactions]
- 3-Hydroxy-3-(4-methylpent-3-en-1-yl)glutaryl-CoA => 7-Methyl-3-oxo-6-octenoyl-CoA. 3-Hydroxy-3-(4-methylpent-3-en-1-yl)glutaryl-CoA <=> 7-Methyl-3-oxo-6-octenoyl-CoA + Acetate (R08090, EC 4.1.3.4). Catalysed by hydroxymethylglutaryl-CoA lyase: BKM31_02290.
- 7-Methyl-3-oxo-6-octenoyl-CoA => 5-Methylhex-4-enoyl-CoA. 7-Methyl-3-oxo-6-octenoyl-CoA + CoA <=> 5-Methylhex-4-enoyl-CoA + Acetyl-CoA (R08091, EC 2.3.1.16). Catalysed by acetyl-CoA acyltransferase: BKM31_01050.
- (2E)-5-Methylhexa-2,4-dienoyl-CoA => 3-Hydroxy-5-methylhex-4-enoyl-CoA. (2E)-5-Methylhexa-2,4-dienoyl-CoA + H2O <=> 3-Hydroxy-5-methylhex-4-enoyl-CoA (R08093, EC 4.2.1.17). Catalysed by enoyl-CoA hydratase: BKM31_52255, BKM31_53150.
- 5-Methyl-3-oxo-4-hexenoyl-CoA => 3-Methylcrotonyl-CoA. 5-Methyl-3-oxo-4-hexenoyl-CoA + CoA <=> 3-Methylcrotonyl-CoA + Acetyl-CoA (R08095, EC 2.3.1.16). Catalysed by acetyl-CoA acyltransferase: BKM31_01050.
- cis-2-Methyl-5-isopropylhexa-2,5-dienoyl-CoA => 3-Hydroxy-2,6-dimethyl-5-methylene-heptanoyl-CoA. cis-2-Methyl-5-isopropylhexa-2,5-dienoyl-CoA + H2O <=> 3-Hydroxy-2,6-dimethyl-5-methylene-heptanoyl-CoA (R06411, EC 4.2.1.17). Catalysed by enoyl-CoA hydratase: BKM31_52255, BKM31_53150.
- trans-2-Methyl-5-isopropylhexa-2,5-dienoyl-CoA => 3-Hydroxy-2,6-dimethyl-5-methylene-heptanoyl-CoA. trans-2-Methyl-5-isopropylhexa-2,5-dienoyl-CoA + H2O <=> 3-Hydroxy-2,6-dimethyl-5-methylene-heptanoyl-CoA (R06412, EC 4.2.1.17). Catalysed by enoyl-CoA hydratase: BKM31_52255, BKM31_53150.

Name of this pathway: Pinene, camphor and geraniol degradation - Actinomadura parvosata subsp. kistnae
KEGG pathway noa00907
Class: Metabolism > Metabolism of terpenoids and polyketides
